Carbohydrate-active enzymes of one genome, by CAZy family (locus or protein name [GenBank protein]).
Glycoside Hydrolases (GH) in 36 proteins; GlycosylTransferases (GT) in 50 proteins; Carbohydrate Esterases (CE) in 5 proteins; Carbohydrate-Binding Modules (CBM) in 4 proteins

GH2
  SAMEA4535765_04612 [SNV27417.1]
GH3
  SAMEA4535765_04201 [SNV25481.1]
  SAMEA4535765_01476 (BglB) [SNV15875.1]
GH13
  SAMEA4535765_01799 (MalL) [SNV17203.1]
  SAMEA4535765_00868 (TreS) [SNV12957.1]
  SAMEA4535765_02944 (TreZ) [SNV20984.1]
  SAMEA4535765_02937 (TreY) [SNV20965.1]
  SAMEA4535765_01720 (GlgE) [SNV16875.1]
GH15
  SAMEA4535765_00971 [SNV13611.1]
  SAMEA4535765_00988 [SNV13744.1]
  SAMEA4535765_03125 [SNV21743.1]
  SAMEA4535765_00563 [SNV11194.1]
GH19
  SAMEA4535765_02430 [SNV19437.1]
GH39
  SAMEA4535765_04151 [SNV25192.1]
  SAMEA4535765_04149 [SNV25183.1]
GH57
  SAMEA4535765_03196 [SNV21964.1]
GH63
  SAMEA4535765_04876 [SNV28883.1]
GH65
  SAMEA4535765_02593 [SNV19908.1]
GH76
  SAMEA4535765_03984 [SNV24408.1]
GH77
  SAMEA4535765_01627 (MalQ) [SNV16492.1]
GH140
  SAMEA4535765_04388 [SNV26335.1]
GH178
  SAMEA4535765_00816 [SNV12656.1]
GH183
  SAMEA4535765_00439 [SNV10546.1]
GHnc
  SAMEA4535765_02352 [SNV19111.1]
  SAMEA4535765_01356 [SNV15422.1]
  SAMEA4535765_01161 (Ripa_1) [SNV14665.1]
  SAMEA4535765_04164 [SNV25264.1]
  SAMEA4535765_01133 [SNV14513.1]
  SAMEA4535765_03280 [SNV22140.1]
  SAMEA4535765_03706 [SNV23391.1]
  SAMEA4535765_01093 (RpF) [SNV14297.1]
  SAMEA4535765_00910 [SNV13196.1]
  SAMEA4535765_01312 [SNV15255.1]
GT1
  SAMEA4535765_02015 (CrtX) [SNV17923.1]
  SAMEA4535765_03438 (OleD) [SNV22549.1]
GT2
  SAMEA4535765_03356 (WbbL) [SNV22318.1]
  SAMEA4535765_00212 (Glft2_1) [SNV08814.1]
  SAMEA4535765_00264 (Glft1) [SNV09302.1]
  SAMEA4535765_00874 (Hyad_1) [SNV13004.1]
  SAMEA4535765_02683 (ArnC) [SNV20199.1]
  SAMEA4535765_02983 (Crtq_2) [SNV21091.1]
  SAMEA4535765_00247 (Glft2_2) [SNV09152.1]
  SAMEA4535765_03558 (IcaA) [SNV22886.1]
  SAMEA4535765_04162 (BcsA) [SNV25253.1]
  SAMEA4535765_03543 (Hyad_2) [SNV22830.1]
GT4
  SAMEA4535765_02999 (Pimb') [SNV21143.1]
  SAMEA4535765_04147 (Msha_3) (fragment) [SNV25170.1]
  SAMEA4535765_04144 (Pimb_2) [SNV25152.1]
  SAMEA4535765_04090 (Pimb_1) [SNV24882.1]
  SAMEA4535765_01348 (GlgA) [SNV15391.1]
  SAMEA4535765_03758 (Msha_2) [SNV23567.1]
  SAMEA4535765_04210 (Pimb_3) [SNV25536.1]
  SAMEA4535765_02115 (Pima_1) [SNV18271.1]
  SAMEA4535765_03197 [SNV21967.1]
  SAMEA4535765_00814 [SNV12642.1]
  SAMEA4535765_03708 (Msha_1) [SNV23399.1]
  SAMEA4535765_04086 [SNV24865.1]
  SAMEA4535765_04159 (Pima_2) [SNV25235.1]
  SAMEA4535765_03900 [SNV24091.1]
GT20
  SAMEA4535765_03754 (Otsa_2) [SNV23550.1]
  SAMEA4535765_00697 (Otsa_1) [SNV11991.1]
GT26
  SAMEA4535765_00197 (TagA) (fragment) [SNV08678.1]
GT28
  SAMEA4535765_02967 (MurG) [SNV21046.1]
GT35
  SAMEA4535765_01721 (GlgP) [SNV16880.1]
GT39
  SAMEA4535765_01080 [SNV14225.1]
GT51
  SAMEA4535765_04842 (Pona_1) [SNV28724.1]
  SAMEA4535765_00454 (Pon1) [SNV10635.1]
  SAMEA4535765_04850 (Pona_2) [SNV28760.1]
GT53
  SAMEA4535765_00225 (Embc_1) [SNV08931.1]
  SAMEA4535765_00226 (Embc_2) [SNV08940.1]
  SAMEA4535765_03215 (Embc_3) [SNV22017.1]
GT81
  SAMEA4535765_01343 (Crtq_1) [SNV15371.1]
GT83
  SAMEA4535765_00248 [SNV09163.1]
GT85
  SAMEA4535765_00237 (AftA) [SNV09041.1]
GT87
  SAMEA4535765_01316 (PimE) (fragment) [SNV15268.1]
  SAMEA4535765_00068 [SNV07688.1]
  SAMEA4535765_04655 [SNV27650.1]
GT89
  SAMEA4535765_00215 (AftB) [SNV08843.1]
GT119
  SAMEA4535765_02968 (Ftsw_2) [SNV21048.1]
  SAMEA4535765_00052 (Ftsw_1) [SNV07585.1]
  SAMEA4535765_01557 (FtsI) [SNV16211.1]
GTnc
  SAMEA4535765_04089 [SNV24879.1]
  SAMEA4535765_02476 (Aftc_2) [SNV19571.1]
CE1
  SAMEA4535765_00216 (Fbpc_1) [SNV08853.1]
  SAMEA4535765_00853 (Fbpc_2) [SNV12866.1]
  SAMEA4535765_00217 (Csp1_1) [SNV08860.1]
CE14
  SAMEA4535765_01322 (Mshb_2) [SNV15291.1]
  SAMEA4535765_01164 (Mshb_1) [SNV14683.1]
CBM48+GH13
  SAMEA4535765_02936 (Glgx_1) [SNV20963.1]
  SAMEA4535765_03207 (Glgx_2) [SNV21996.1]
  SAMEA4535765_01719 (GlgB) [SNV16871.1]
CBM50+CBM50+CBM50+CBM50
  SAMEA4535765_02583 [SNV19877.1]

This is Rhodococcus rhodochrous NCTC10210.